# RNA biosynthesis > RNA polymerase II-dependent transcription > transcription termination > R-loop removal

Organism: Eragrostis curvula
Source: MapMan bin assignment (PLAZA 5.0)

RNA biosynthesis > RNA polymerase II-dependent transcription > transcription termination > R-loop removal > R-loop reader protein (ALBA1/2) (7):
EJB05_01608, EJB05_24751, EJB05_31243, EJB05_33282, EJB05_33336, EJB05_41460, EJB05_51991

RNA biosynthesis > RNA polymerase II-dependent transcription > transcription termination > R-loop removal > ribonuclease (RNH1) (4):
EJB05_22090, EJB05_34516, EJB05_34517, EJB05_47582

RNA biosynthesis > RNA polymerase II-dependent transcription > transcription termination > R-loop removal > type-1A topoisomerase (TOP3b) (1):
EJB05_43624

RNA biosynthesis > RNA polymerase II-dependent transcription > transcription termination > R-loop removal > plastidial DNA:RNA hybrid helicase (RHON1) (3):
EJB05_29485, EJB05_19290, EJB05_19280

Identifier: 15.3.6.2
Parent bin: RNA biosynthesis > RNA polymerase II-dependent transcription > transcription termination
Child terms with annotated genes: RNA biosynthesis > RNA polymerase II-dependent transcription > transcription termination > R-loop removal > R-loop reader protein (ALBA1/2) (7); RNA biosynthesis > RNA polymerase II-dependent transcription > transcription termination > R-loop removal > ribonuclease (RNH1) (4); RNA biosynthesis > RNA polymerase II-dependent transcription > transcription termination > R-loop removal > type-1A topoisomerase (TOP3b) (1); RNA biosynthesis > RNA polymerase II-dependent transcription > transcription termination > R-loop removal > plastidial DNA:RNA hybrid helicase (RHON1) (3)
